EMBL GEMs Mycobacterium parmense DSM 44553: Arginine and proline metabolism
Organism: Mycobacterium parmense DSM 44553
33 reactions and 30 genes.
The model file names no subsystems; reactions are grouped by the subsystem or pathway that their identifiers have in BiGG, VMH, KEGG or MetaCyc, so a group may be only a fragment of its pathway.

reaction | equation | compartment | EC | gene rule | PMID
ACODA: Acetylornithine deacetylase | N2-Acetyl-L-ornithine + H2O → Acetate + Ornithine | cytosol | 3.5.1.16 | WP_085269498.1 | -
OCBT: Ornithine carbamoyltransferase | Carbamoyl phosphate + Ornithine ⇌ L-Citrulline + H+ + Phosphate | cytosol | 2.1.3.3 | WP_085271629.1 | -
ARGSS: Argininosuccinate synthase | L-Aspartate + ATP + L-Citrulline → AMP + N(omega)-(L-Arginino)succinate + H+ + Diphosphate | cytosol | 6.3.4.5 | WP_085271627.1 | -
ARGSL: Argininosuccinate lyase | N(omega)-(L-Arginino)succinate ⇌ L-Arginine + Fumarate | cytosol | 4.3.2.1 | WP_085271626.1 | -
ARGDC: Arginine decarboxylase | L-Arginine + H+ → Agmatine + CO2 | cytosol | 4.1.1.19 | WP_085269698.1 | -
AGMT: Agmatinase | Agmatine + H2O → Putrescine + Urea | cytosol | 3.5.3.11 | WP_085267497.1 | -
PTRCTA: Putrescine Transaminase | 2-Oxoglutarate + Putrescine → 4-Aminobutanal + L-Glutamate | cytosol | 2.6.1.82 | - | -
ABUTD: Aminobutyraldehyde dehydrogenase | 4-Aminobutanal + H2O + Nicotinamide adenine dinucleotide → 4-Aminobutanoate + 2 H+ + Nicotinamide adenine dinucleotide - reduced | cytosol | 1.2.1.3 | WP_085271140.1 or WP_085271666.1 | -
ABTA: 4-aminobutyrate transaminase | 4-Aminobutanoate + 2-Oxoglutarate → L-Glutamate + Succinic semialdehyde | cytosol | 2.6.1.19 | WP_085268139.1 | -
ACGS: N-acetylglutamate synthase | Acetyl-CoA + L-Glutamate → N-Acetyl-L-glutamate + Coenzyme A + H+ | cytosol | 2.3.1.1 | WP_085267383.1 or WP_085271632.1 | -
ACGK: Acetylglutamate kinase | N-Acetyl-L-glutamate + ATP → N-Acetyl-L-glutamyl 5-phosphate + ADP | cytosol | 2.7.2.8 | WP_085271631.1 | -
AGPR: N-acetyl-g-glutamyl-phosphate reductase | N-Acetyl-L-glutamate 5-semialdehyde + Nicotinamide adenine dinucleotide phosphate + Phosphate ⇌ N-Acetyl-L-glutamyl 5-phosphate + H+ + Nicotinamide adenine dinucleotide phosphate - reduced | cytosol | 1.2.1.38 | WP_085271633.1 | -
ACOTA: Acetylornithine transaminase | N2-Acetyl-L-ornithine + 2-Oxoglutarate ⇌ N-Acetyl-L-glutamate 5-semialdehyde + L-Glutamate | cytosol | 2.6.1.11 | WP_085271630.1 | -
NACODA: N-acetylornithine deacetylase | N-Acetyl-L-glutamate 5-semialdehyde + H2O → Acetate + L-Glutamate 5-semialdehyde | cytosol | - | WP_085269498.1 | -
G5SADs: L-glutamate 5-semialdehyde dehydratase (spontaneous) | L-Glutamate 5-semialdehyde → 1-Pyrroline-5-carboxylate + H+ + H2O | cytosol | - | none (spontaneous) | -
P5CD: 1-pyrroline-5-carboxylate dehydrogenase | 1-Pyrroline-5-carboxylate + 2 H2O + Nicotinamide adenine dinucleotide → L-Glutamate + H+ + Nicotinamide adenine dinucleotide - reduced | cytosol | 1.5.1.12 | WP_085269299.1 | -
GLU5K: Glutamate 5-kinase | ATP + L-Glutamate → ADP + L-Glutamate 5-phosphate | cytosol | 2.7.2.11 | WP_085267309.1 | -
G5SD: Glutamate-5-semialdehyde dehydrogenase | L-Glutamate 5-phosphate + H+ + Nicotinamide adenine dinucleotide phosphate - reduced → L-Glutamate 5-semialdehyde + Nicotinamide adenine dinucleotide phosphate + Phosphate | cytosol | 1.2.1.41 | WP_085267322.1 | -
G5SD2: Glutamate 5 semialdehyde dehydrogenase | L-Glutamate 5-phosphate + H+ + Nicotinamide adenine dinucleotide - reduced → L-Glutamate 5-semialdehyde + Nicotinamide adenine dinucleotide + Phosphate | cytosol | 1.2.1.41 | WP_085267322.1 | -
UNK3: 2-keto-4-methylthiobutyrate transamination | L-Glutamate + 2-keto-4-methylthiobutyrate → 2-Oxoglutarate + L-Methionine | cytosol | 2.6.1.5, 2.6.1.57 | WP_085268986.1 | -
ORNTA: Ornithine transaminase | 2-Oxoglutarate + Ornithine → L-Glutamate + L-Glutamate 5-semialdehyde | cytosol | 2.6.1.13 | WP_085269065.1 | -
P5CR: Pyrroline-5-carboxylate reductase | 1-Pyrroline-5-carboxylate + 2 H+ + Nicotinamide adenine dinucleotide phosphate - reduced → Nicotinamide adenine dinucleotide phosphate + L-Proline | cytosol | 1.5.1.2 | WP_085271801.1 | -
PROD2: Proline dehydrogenase | Flavin adenine dinucleotide oxidized + L-Proline → 1-Pyrroline-5-carboxylate + Flavin adenine dinucleotide reduced + H+ | cytosol | 1.5.99.8 | WP_085269298.1 | -
P5CRx: Pyrroline-5-carboxylate reductase(nadh) | 1-Pyrroline-5-carboxylate + 2 H+ + Nicotinamide adenine dinucleotide - reduced → Nicotinamide adenine dinucleotide + L-Proline | cytosol | 1.5.99.8 | WP_085271801.1 | -
SSALx: Succinate-semialdehyde dehydrogenase (NAD) | H2O + Nicotinamide adenine dinucleotide + Succinic semialdehyde → 2 H+ + Nicotinamide adenine dinucleotide - reduced + Succinate | cytosol | 1.2.1.24 | WP_085268451.1 or WP_085270046.1 or WP_085270201.1 or (WP_085268834.1 and WP_085271430.1) | -
SSALy: Succinate-semialdehyde dehydrogenase (NADP) | H2O + Nicotinamide adenine dinucleotide phosphate + Succinic semialdehyde → 2 H+ + Nicotinamide adenine dinucleotide phosphate - reduced + Succinate | cytosol | 1.2.1.79 | WP_085268451.1 or WP_085268834.1 or WP_085270046.1 or WP_085270242.1 or WP_085271430.1 or (WP_085268834.1 and WP_085271430.1) | -
SPMS: Spermidine synthase | S-Adenosylmethioninamine + Putrescine → 5-Methylthioadenosine + H+ + Spermidine | cytosol | 2.5.1.16 | WP_085268087.1 | -
MTAP: 5  methylthioadenosine phosphorylase | 5-Methylthioadenosine + Phosphate → Adenine + 5-Methylthio-5-deoxy-D-ribose 1-phosphate | cytosol | 2.4.2.28 | WP_085271826.1 | -
MTRI: 5-methylthioribose-1-phosphate isomerase | 5-Methylthio-5-deoxy-D-ribose 1-phosphate ⇌ 5-Methylthio-5-deoxy-D-ribulose 1-phosphate | cytosol | 5.3.1.23 | - | -
MDRPD: 5-Methylthio-5-deoxy-D-ribulose 1-phosphate dehydratase | 5-Methylthio-5-deoxy-D-ribulose 1-phosphate → H2O + 2,3-diketo-5-methylthio-1-phosphopentane | cytosol | 4.2.1.109 | - | -
DKMPPD3: 2,3-diketo-5-methylthio-1-phosphopentane degradation reaction | 3 H2O + 2 Nicotinamide adenine dinucleotide + 2,3-diketo-5-methylthio-1-phosphopentane → Formate + 4 H+ + 2 Nicotinamide adenine dinucleotide - reduced + Phosphate + 2-keto-4-methylthiobutyrate | cytosol | - | - | -
ADMDC: Adenosylmethionine decarboxylase | S-Adenosyl-L-methionine + H+ → S-Adenosylmethioninamine + CO2 | cytosol | 4.1.1.50 | - | -
CBPS: Carbamoyl-phosphate synthase (glutamine-hydrolysing) | 2 ATP + L-Glutamine + H2O + Bicarbonate → 2 ADP + Carbamoyl phosphate + L-Glutamate + 2 H+ + Phosphate | cytosol | 6.3.5.5 | WP_085269687.1 | -